L-phenylalanine degradation in Akanthomyces lecanii RCEF 1005

Class: Amino-acid degradation. Proteins placed by automatic annotation (unreviewed entries).

Sub-pathway: acetoacetate and fumarate from L-phenylalanine
Step 6 of 6: fumarylacetoacetase (EC 3.7.1.2). Genes: LEL_02875 (A0A168IL34)
  4-fumarylacetoacetate + H2O = acetoacetate + fumarate + H(+) [RHEA:10244]

Not placed at a step:
Other members. Genes: LEL_07300 (A0A162JYE5), LEL_09580 (A0A162MV63), LEL_02769 (A0A168IHR4)
